Pathway: Glycine, serine and threonine metabolism - Iodobacter fluviatilis
KEGG pathway ifl00260
Organism: Iodobacter fluviatilis (Prokaryotes > Bacteria > Betaproteobacteria > Iodobacter)
Projected from a reference pathway through KEGG orthologs, so not all of it need apply to this organism.
Only part of this genome's gene assignments is listed here.
Class: Metabolism > Amino acid metabolism

Serine is derived from 3-phospho-D-glycerate, an intermediate of glycolysis, and glycine is derived from serine. Threonine is an essential amino acid, which animals cannot synthesize. In bacteria and plants, threonine is derived from aspartate.

## Glycine cleavage system (module M00621, complete in this genome)
1) Glycine + Lipoylprotein <=> [Protein]-S8-aminomethyldihydrolipoyllysine + CO2 (R03425, EC 1.4.4.2). Catalysed by glycine cleavage system P protein (glycine dehydrogenase): gcvP (C1H71_01735).
2) [Protein]-S8-aminomethyldihydrolipoyllysine + Tetrahydrofolate <=> Dihydrolipoylprotein + 5,10-Methylenetetrahydrofolate + Ammonia (R04125, EC 2.1.2.10). Catalysed by glycine cleavage system T protein (aminomethyltransferase): gcvT (C1H71_01725).
3) Dihydrolipoylprotein => Lipoylprotein. Dihydrolipoylprotein + NAD+ <=> Lipoylprotein + NADH + H+ (R03815, EC 1.8.1.4). Catalysed by dihydrolipoyl dehydrogenase: lpdA (C1H71_12230), lpdA (C1H71_15620).
4) From the substrate of step 2: Glycine + Tetrahydrofolate => Ammonia + 5,10-Methylenetetrahydrofolate. Glycine + Tetrahydrofolate + NAD+ <=> 5,10-Methylenetetrahydrofolate + Ammonia + CO2 + NADH + H+ (R01221, EC 1.4.1.27). Catalysed by glycine cleavage system P protein (glycine dehydrogenase): gcvP; dihydrolipoyl dehydrogenase: lpdA; glycine cleavage system T protein (aminomethyltransferase): gcvT; glycine cleavage system H protein: gcvH (C1H71_01730).

## Further reactions
  L-Homoserine => O-Phospho-L-homoserine. ATP + L-Homoserine <=> ADP + O-Phospho-L-homoserine (R01771, EC 2.7.1.39). Catalysed by homoserine kinase type II: C1H71_09090.
  Glycine <=> L-Serine. 5,10-Methylenetetrahydrofolate + Glycine + H2O <=> Tetrahydrofolate + L-Serine (R00945, EC 2.1.2.1). Catalysed by glycine hydroxymethyltransferase: glyA (C1H71_17225).
  L-Serine => Pyruvate. L-Serine <=> Pyruvate + Ammonia (R00220, EC 4.3.1.19). Catalysed by threonine dehydratase: ilvA (C1H71_08030).
  O-Phospho-L-serine => L-Serine. O-Phospho-L-serine + H2O <=> L-Serine + Orthophosphate (R00582, EC 3.1.3.3). Catalysed by phosphoserine phosphatase: serB (C1H71_01520).
  Choline => Betaine aldehyde. Choline + Acceptor <=> Betaine aldehyde + Reduced acceptor (R01025, EC 1.1.99.1). Catalysed by choline dehydrogenase: betA (C1H71_19255).
  Glycine <=> L-2-Amino-3-oxobutanoic acid. Acetyl-CoA + Glycine <=> CoA + L-2-Amino-3-oxobutanoic acid (R00371, EC 2.3.1.29). Catalysed by glycine C-acetyltransferase: C1H71_18130.
  L-Threonine => 2-Oxobutanoate. L-Threonine <=> 2-Oxobutanoate + Ammonia (R00996, EC 4.3.1.19). Catalysed by threonine dehydratase: ilvA.
  L-Serine => Phosphatidylserine. CDP-diacylglycerol + L-Serine <=> CMP + Phosphatidylserine (R01800, EC 2.7.8.8). Catalysed by CDP-diacylglycerol---serine O-phosphatidyltransferase: C1H71_07760; CDP-diacylglycerol---serine O-phosphatidyltransferase: pssA (C1H71_10260).
  L-Serine => L-Tryptophan. L-Serine + Indoleglycerol phosphate <=> L-Tryptophan + D-Glyceraldehyde 3-phosphate + H2O (R02722, EC 4.2.1.20). Catalysed by tryptophan synthase beta chain: trpB (C1H71_19025).
  2-Phospho-D-glycerate <=> 3-Phospho-D-glycerate (R01518, EC 5.4.2.12). Catalysed by 2,3-bisphosphoglycerate-independent phosphoglycerate mutase: C1H71_05045.

## Modules complete in this genome
  Glycine cleavage system (M00621)
